Pathway: Starch and sucrose metabolism - Anaerolineaceae bacterium oral taxon 439
KEGG pathway abao00500
Organism: Anaerolineaceae bacterium oral taxon 439 (Prokaryotes > Bacteria > Chloroflexota > unclassified Anaerolineaceae)
Derived from the reference map by orthology, which does not show that the pathway is active here.
Class: Metabolism > Carbohydrate metabolism

## Trehalose biosynthesis, D-glucose-1P => trehalose (module M00565, partly present)
Step 1: D-Glucose 1-phosphate => ADP-glucose. ATP + D-Glucose 1-phosphate <=> Diphosphate + ADP-glucose (R00948, EC 2.7.7.27). Catalysed by glucose-1-phosphate adenylyltransferase: BEQ56_01195.
Step 2: ADP-glucose => Amylose. ADP-glucose + Amylose <=> ADP + Amylose (R02421, EC 2.4.1.21). Catalysed by starch synthase: BEQ56_08060.
Step 3: Amylose => Starch. Reaction R02110. No gene is listed for this step.
Step 4: Starch => Maltodextrin. Starch + n H2O <=> (n+1) Maltodextrin (R11261, EC 3.2.1.68). Catalysed by isoamylase: BEQ56_00595.
Step 5: Maltodextrin <=> 1-alpha-D-[(1->4)-alpha-D-Glucosyl](n-1)-alpha-D-glucopyranoside. Reaction R01824. No gene is listed for this step.
Step 6: 1-alpha-D-[(1->4)-alpha-D-Glucosyl](n-1)-alpha-D-glucopyranoside => alpha,alpha-Trehalose. Reaction R11256. No gene is listed for this step.

## Glycogen degradation, glycogen => glucose-6P (module M00855, partly present)
Step 1: Starch => D-Glucose 1-phosphate. Starch + Orthophosphate <=> Amylose + D-Glucose 1-phosphate (R02111, EC 2.4.1.1). Catalysed by glycogen phosphorylase: BEQ56_03640; 4-alpha-glucanotransferase: BEQ56_08065.
Step 2: D-Glucose 1-phosphate <=> D-Glucose 6-phosphate (R08639, EC 5.4.2.2). Catalysed by phosphoglucomutase: BEQ56_10280.

## Further reactions
D-Glucose 1-phosphate => CDP-glucose. CTP + D-Glucose 1-phosphate <=> Diphosphate + CDP-glucose (R00956, EC 2.7.7.33). Catalysed by glucose-1-phosphate cytidylyltransferase: BEQ56_10725.
D-Glucose => D-Glucose 6-phosphate. ATP + D-Glucose <=> ADP + D-Glucose 6-phosphate (R00299, EC 2.7.1.2). Catalysed by glucokinase: BEQ56_01270.
D-Glucose 6-phosphate <=> D-Fructose 6-phosphate (R00771, EC 5.3.1.9). Catalysed by glucose-6-phosphate isomerase, archaeal: BEQ56_09835; transaldolase / glucose-6-phosphate isomerase: BEQ56_05915.
Cellobiose => D-Glucose. Cellobiose + H2O <=> 2 D-Glucose (R00306, EC 3.2.1.21). Catalysed by beta-glucosidase: BEQ56_07990, BEQ56_04065; beta-glucosidase: BEQ56_11020.
Cellulose => Cellodextrin. Cellulose + H2O <=> Cellulose + Cellodextrin (R11307, EC 3.2.1.4). Catalysed by endoglucanase: BEQ56_08495.
Cellodextrin => Cellobiose + D-Glucose. Cellodextrin + (n-2) H2O <=> (n-2) D-Glucose + Cellobiose (R02887, EC 3.2.1.21). Catalysed by beta-glucosidase: BEQ56_07990, BEQ56_04065; beta-glucosidase: BEQ56_11020.
Cellodextrin <=> Cellobiose (R11308, EC 3.2.1.4). Catalysed by endoglucanase: BEQ56_08495.
Starch <=> Dextrin + Maltose (R02112, EC 3.2.1.1, 3.2.1.133). Catalysed by alpha-amylase: BEQ56_04665; cyclomaltodextrinase / maltogenic alpha-amylase / neopullulanase: BEQ56_09250, BEQ56_01510; maltose alpha-D-glucosyltransferase / alpha-amylase: BEQ56_08385, BEQ56_08985.
Maltose => D-Glucose. Maltose + H2O <=> 2 D-Glucose (R00028, EC 3.2.1.20). Catalysed by alpha-glucosidase: BEQ56_05095.
Maltose <=> alpha,alpha-Trehalose (R01557, EC 5.4.99.16). Catalysed by maltose alpha-D-glucosyltransferase / alpha-amylase: BEQ56_08385, BEQ56_08985.
Maltose => D-Glucose + Amylose. Amylose + n D-Glucose <=> n Maltose (R05196, EC 2.4.1.25). Catalysed by 4-alpha-glucanotransferase: BEQ56_08065.
Cyclomaltodextrin => Maltodextrin. Cyclomaltodextrin + H2O <=> Maltodextrin (R03122, EC 3.2.1.54). Catalysed by cyclomaltodextrinase / maltogenic alpha-amylase / neopullulanase: BEQ56_09250, BEQ56_01510.
Maltodextrin => Maltose. Maltodextrin + H2O <=> Maltose (R11262, EC 3.2.1.1, 3.2.1.133). Catalysed by alpha-amylase: BEQ56_04665; cyclomaltodextrinase / maltogenic alpha-amylase / neopullulanase: BEQ56_09250, BEQ56_01510; maltose alpha-D-glucosyltransferase / alpha-amylase: BEQ56_08385, BEQ56_08985.
Sucrose => D-Glucose + D-Fructose. Sucrose + H2O <=> D-Fructose + D-Glucose (R00801, EC 3.2.1.20, 3.2.1.26). Catalysed by alpha-glucosidase: BEQ56_05095; beta-fructofuranosidase: BEQ56_06475.
D-Fructose => D-Fructose 6-phosphate. ATP + D-Fructose <=> ADP + D-Fructose 6-phosphate (R00760, EC 2.7.1.4). Catalysed by fructokinase: BEQ56_08970.
Sucrose 6-phosphate => D-Fructose + D-Glucose 6-phosphate. Sucrose 6-phosphate + H2O <=> D-Fructose + D-Glucose 6-phosphate (R03921, EC 3.2.1.26). Catalysed by beta-fructofuranosidase: BEQ56_06475.
Sucrose => D-Fructose + Amylose. Sucrose + Amylose <=> D-Fructose + Amylose (R01823, EC 2.4.1.4). Catalysed by amylosucrase: BEQ56_08380.
beta-D-Glucoside => D-Glucose. beta-D-Glucoside + H2O <=> D-Glucose + ROH (R03527, EC 3.2.1.21). Catalysed by beta-glucosidase: BEQ56_07990, BEQ56_04065; beta-glucosidase: BEQ56_11020.
